# Fatty acid degradation - Streptomyces fungicidicus
KEGG pathway sfug00071
Organism: Streptomyces fungicidicus (Prokaryotes > Bacteria > Actinomycetota > Streptomyces)
Genes are placed on KEGG's reference pathway by orthology. The organism may not use every step.
Class: Metabolism > Lipid metabolism

beta-Oxidation (module M00087, complete in this genome):
Step 1: Palmitoyl-CoA => trans-Hexadec-2-enoyl-CoA. Palmitoyl-CoA + FAD <=> trans-Hexadec-2-enoyl-CoA + FADH2 (R01279, EC 1.3.8.7, 1.3.8.8). Catalysed by acyl-CoA dehydrogenase: CNQ36_07145, CNQ36_25200; long-chain-acyl-CoA dehydrogenase: CNQ36_01155, CNQ36_12595.
Step 2: trans-Hexadec-2-enoyl-CoA <=> (S)-3-Hydroxyhexadecanoyl-CoA. (S)-3-Hydroxyhexadecanoyl-CoA <=> trans-Hexadec-2-enoyl-CoA + H2O (R04738, EC 4.2.1.17). Catalysed by enoyl-CoA hydratase: CNQ36_24895; 3-hydroxyacyl-CoA dehydrogenase / enoyl-CoA hydratase / 3-hydroxybutyryl-CoA epimerase: CNQ36_30880, CNQ36_01145.
Step 3: (S)-3-Hydroxyhexadecanoyl-CoA <=> 3-Oxopalmitoyl-CoA. (S)-3-Hydroxyhexadecanoyl-CoA + NAD+ <=> 3-Oxopalmitoyl-CoA + NADH + H+ (R04737, EC 1.1.1.35). Catalysed by 3-hydroxyacyl-CoA dehydrogenase / enoyl-CoA hydratase / 3-hydroxybutyryl-CoA epimerase: CNQ36_30880, CNQ36_01145.
Step 4: 3-Oxopalmitoyl-CoA <=> Tetradecanoyl-CoA + Acetyl-CoA. Tetradecanoyl-CoA + Acetyl-CoA <=> CoA + 3-Oxopalmitoyl-CoA (R03991, EC 2.3.1.16). Catalysed by acetyl-CoA acyltransferase: CNQ36_25505.
Step 5: Tetradecanoyl-CoA => trans-Tetradec-2-enoyl-CoA. Tetradecanoyl-CoA + FAD <=> trans-Tetradec-2-enoyl-CoA + FADH2 (R03990, EC 1.3.8.7, 1.3.8.8). Catalysed by acyl-CoA dehydrogenase: CNQ36_07145, CNQ36_25200; long-chain-acyl-CoA dehydrogenase: CNQ36_01155, CNQ36_12595.
Step 6: trans-Tetradec-2-enoyl-CoA <=> (S)-3-Hydroxytetradecanoyl-CoA. (S)-3-Hydroxytetradecanoyl-CoA <=> trans-Tetradec-2-enoyl-CoA + H2O (R04740, EC 4.2.1.17). Catalysed by enoyl-CoA hydratase: CNQ36_24895; 3-hydroxyacyl-CoA dehydrogenase / enoyl-CoA hydratase / 3-hydroxybutyryl-CoA epimerase: CNQ36_30880, CNQ36_01145.
Step 7: (S)-3-Hydroxytetradecanoyl-CoA <=> 3-Oxotetradecanoyl-CoA. (S)-3-Hydroxytetradecanoyl-CoA + NAD+ <=> 3-Oxotetradecanoyl-CoA + NADH (R04739, EC 1.1.1.35). Catalysed by 3-hydroxyacyl-CoA dehydrogenase / enoyl-CoA hydratase / 3-hydroxybutyryl-CoA epimerase: CNQ36_30880, CNQ36_01145.
Step 8: 3-Oxotetradecanoyl-CoA <=> Lauroyl-CoA + Acetyl-CoA. Lauroyl-CoA + Acetyl-CoA <=> CoA + 3-Oxotetradecanoyl-CoA (R03858, EC 2.3.1.16). Catalysed by acetyl-CoA acyltransferase: CNQ36_25505.
Step 9: Lauroyl-CoA => 2-trans-Dodecenoyl-CoA. Lauroyl-CoA + FAD <=> 2-trans-Dodecenoyl-CoA + FADH2 (R03857, EC 1.3.8.7, 1.3.8.8). Catalysed by acyl-CoA dehydrogenase: CNQ36_07145, CNQ36_25200; long-chain-acyl-CoA dehydrogenase: CNQ36_01155, CNQ36_12595.
Step 10: 2-trans-Dodecenoyl-CoA <=> (S)-3-Hydroxydodecanoyl-CoA. (S)-3-Hydroxydodecanoyl-CoA <=> 2-trans-Dodecenoyl-CoA + H2O (R04170, EC 4.2.1.17). Catalysed by enoyl-CoA hydratase: CNQ36_24895; 3-hydroxyacyl-CoA dehydrogenase / enoyl-CoA hydratase / 3-hydroxybutyryl-CoA epimerase: CNQ36_30880, CNQ36_01145.
Step 11: (S)-3-Hydroxydodecanoyl-CoA <=> 3-Oxododecanoyl-CoA. (S)-3-Hydroxydodecanoyl-CoA + NAD+ <=> 3-Oxododecanoyl-CoA + NADH + H+ (R04741, EC 1.1.1.35). Catalysed by 3-hydroxyacyl-CoA dehydrogenase / enoyl-CoA hydratase / 3-hydroxybutyryl-CoA epimerase: CNQ36_30880, CNQ36_01145.
Step 12: 3-Oxododecanoyl-CoA <=> Decanoyl-CoA + Acetyl-CoA. Decanoyl-CoA + Acetyl-CoA <=> CoA + 3-Oxododecanoyl-CoA (R04742, EC 2.3.1.16). Catalysed by acetyl-CoA acyltransferase: CNQ36_25505.
Step 13: Decanoyl-CoA => trans-Dec-2-enoyl-CoA. Decanoyl-CoA + FAD <=> trans-Dec-2-enoyl-CoA + FADH2 (R04754, EC 1.3.8.7, 1.3.8.8). Catalysed by acyl-CoA dehydrogenase: CNQ36_07145, CNQ36_25200; long-chain-acyl-CoA dehydrogenase: CNQ36_01155, CNQ36_12595.
Step 14: trans-Dec-2-enoyl-CoA <=> (S)-Hydroxydecanoyl-CoA. (S)-Hydroxydecanoyl-CoA <=> trans-Dec-2-enoyl-CoA + H2O (R04744, EC 4.2.1.17). Catalysed by enoyl-CoA hydratase: CNQ36_24895; 3-hydroxyacyl-CoA dehydrogenase / enoyl-CoA hydratase / 3-hydroxybutyryl-CoA epimerase: CNQ36_30880, CNQ36_01145.
Step 15: (S)-Hydroxydecanoyl-CoA <=> 3-Oxodecanoyl-CoA. Reaction R04743. No gene is listed for this step.
Step 16: 3-Oxodecanoyl-CoA <=> Octanoyl-CoA + Acetyl-CoA. Octanoyl-CoA + Acetyl-CoA <=> CoA + 3-Oxodecanoyl-CoA (R03778, EC 2.3.1.16). Catalysed by acetyl-CoA acyltransferase: CNQ36_25505.
Step 17: Octanoyl-CoA => trans-Oct-2-enoyl-CoA. Octanoyl-CoA + FAD <=> trans-Oct-2-enoyl-CoA + FADH2 (R03777, EC 1.3.8.7, 1.3.8.8). Catalysed by acyl-CoA dehydrogenase: CNQ36_07145, CNQ36_25200; long-chain-acyl-CoA dehydrogenase: CNQ36_01155, CNQ36_12595.
Step 18: trans-Oct-2-enoyl-CoA <=> (S)-3-Hydroxyoctanoyl-CoA. (S)-3-Hydroxyoctanoyl-CoA <=> trans-Oct-2-enoyl-CoA + H2O (R04746, EC 4.2.1.17). Catalysed by enoyl-CoA hydratase: CNQ36_24895; 3-hydroxyacyl-CoA dehydrogenase / enoyl-CoA hydratase / 3-hydroxybutyryl-CoA epimerase: CNQ36_30880, CNQ36_01145.
Step 19: (S)-3-Hydroxyoctanoyl-CoA <=> 3-Oxooctanoyl-CoA. (S)-3-Hydroxyoctanoyl-CoA + NAD+ <=> 3-Oxooctanoyl-CoA + NADH + H+ (R04745, EC 1.1.1.35). Catalysed by 3-hydroxyacyl-CoA dehydrogenase / enoyl-CoA hydratase / 3-hydroxybutyryl-CoA epimerase: CNQ36_30880, CNQ36_01145.
Step 20: 3-Oxooctanoyl-CoA <=> Hexanoyl-CoA + Acetyl-CoA. Hexanoyl-CoA + Acetyl-CoA <=> CoA + 3-Oxooctanoyl-CoA (R04747, EC 2.3.1.16). Catalysed by acetyl-CoA acyltransferase: CNQ36_25505.
Step 21: Hexanoyl-CoA => trans-Hex-2-enoyl-CoA. Hexanoyl-CoA + FAD <=> trans-Hex-2-enoyl-CoA + FADH2 (R04751, EC 1.3.8.1, 1.3.8.7, 1.3.8.8). Catalysed by butyryl-CoA dehydrogenase: CNQ36_07195; acyl-CoA dehydrogenase: CNQ36_07145, CNQ36_25200; long-chain-acyl-CoA dehydrogenase: CNQ36_01155, CNQ36_12595.
Step 22: trans-Hex-2-enoyl-CoA <=> (S)-Hydroxyhexanoyl-CoA. (S)-Hydroxyhexanoyl-CoA <=> trans-Hex-2-enoyl-CoA + H2O (R04749, EC 4.2.1.17). Catalysed by enoyl-CoA hydratase: CNQ36_24895; 3-hydroxyacyl-CoA dehydrogenase / enoyl-CoA hydratase / 3-hydroxybutyryl-CoA epimerase: CNQ36_30880, CNQ36_01145.
Step 23: (S)-Hydroxyhexanoyl-CoA <=> 3-Oxohexanoyl-CoA. (S)-Hydroxyhexanoyl-CoA + NAD+ <=> 3-Oxohexanoyl-CoA + NADH + H+ (R04748, EC 1.1.1.35). Catalysed by 3-hydroxyacyl-CoA dehydrogenase / enoyl-CoA hydratase / 3-hydroxybutyryl-CoA epimerase: CNQ36_30880, CNQ36_01145.
Step 24: 3-Oxohexanoyl-CoA <=> Butanoyl-CoA + Acetyl-CoA. Acetyl-CoA + Butanoyl-CoA <=> CoA + 3-Oxohexanoyl-CoA (R01177, EC 2.3.1.16, 2.3.1.9). Catalysed by acetyl-CoA C-acetyltransferase: CNQ36_30875, CNQ36_01150, CNQ36_14075, CNQ36_20225, CNQ36_24605, CNQ36_29535; acetyl-CoA acyltransferase: CNQ36_25505.
Step 25: Butanoyl-CoA => Crotonoyl-CoA. Butanoyl-CoA + FAD <=> FADH2 + Crotonoyl-CoA (R01175, EC 1.3.8.1, 1.3.8.7). Catalysed by butyryl-CoA dehydrogenase: CNQ36_07195; acyl-CoA dehydrogenase: CNQ36_07145, CNQ36_25200.
Step 26: Crotonoyl-CoA <=> (S)-3-Hydroxybutanoyl-CoA. (S)-3-Hydroxybutanoyl-CoA <=> Crotonoyl-CoA + H2O (R03026, EC 4.2.1.17). Catalysed by enoyl-CoA hydratase: CNQ36_24895; 3-hydroxyacyl-CoA dehydrogenase / enoyl-CoA hydratase / 3-hydroxybutyryl-CoA epimerase: CNQ36_30880, CNQ36_01145.
Step 27: (S)-3-Hydroxybutanoyl-CoA <=> Acetoacetyl-CoA. (S)-3-Hydroxybutanoyl-CoA + NAD+ <=> Acetoacetyl-CoA + NADH + H+ (R01975, EC 1.1.1.35). Catalysed by 3-hydroxyacyl-CoA dehydrogenase / enoyl-CoA hydratase / 3-hydroxybutyryl-CoA epimerase: CNQ36_30880, CNQ36_01145.
Step 28: Acetoacetyl-CoA <=> Acetyl-CoA. 2 Acetyl-CoA <=> CoA + Acetoacetyl-CoA (R00238, EC 2.3.1.16, 2.3.1.9). Catalysed by acetyl-CoA C-acetyltransferase: CNQ36_30875, CNQ36_01150, CNQ36_14075, CNQ36_20225, CNQ36_24605, CNQ36_29535; acetyl-CoA acyltransferase: CNQ36_25505.

Further reactions:
  Hexadecanoic acid <=> Palmitoyl-CoA. ATP + Hexadecanoic acid + CoA <=> AMP + Palmitoyl-CoA + Diphosphate (R01280, EC 6.2.1.3). Catalysed by long-chain-fatty-acid---CoA ligase: CNQ36_32220, CNQ36_02050, CNQ36_09505, CNQ36_11610, CNQ36_20230, CNQ36_27510.
  (S)-3-Hydroxybutanoyl-CoA <=> (R)-3-Hydroxybutanoyl-CoA (R03276, EC 5.1.2.3). Catalysed by 3-hydroxyacyl-CoA dehydrogenase / enoyl-CoA hydratase / 3-hydroxybutyryl-CoA epimerase: CNQ36_30880, CNQ36_01145.
  Glutaryl-CoA => Crotonoyl-CoA. Glutaryl-CoA + FAD <=> FADH2 + Crotonoyl-CoA + CO2 (R02487, EC 1.3.8.6). Catalysed by glutaryl-CoA dehydrogenase: CNQ36_07425.
  Primary alcohol <=> Aldehyde. Primary alcohol + NAD+ <=> Aldehyde + NADH + H+ (R00623, EC 1.1.1.1). Catalysed by S-(hydroxymethyl)glutathione dehydrogenase / alcohol dehydrogenase: CNQ36_07210; alcohol dehydrogenase, propanol-preferring: CNQ36_01275, CNQ36_14865.
  Aldehyde <=> Fatty acid. Aldehyde + NAD+ + H2O <=> Fatty acid + NADH + H+ (R00631, EC 1.2.1.3). Catalysed by aldehyde dehydrogenase (NAD+): CNQ36_07215, CNQ36_19360, CNQ36_22155.
  Oxidized rubredoxin => Reduced rubredoxin. 2 Reduced rubredoxin + NAD+ + H+ <=> 2 Oxidized rubredoxin + NADH (R02000, EC 1.18.1.3). Catalysed by 3-phenylpropionate/trans-cinnamate dioxygenase ferredoxin reductase component: CNQ36_01940, CNQ36_09385, CNQ36_11235.

Compounds on the reference map, across all species:
CoA; Acetyl-CoA; Aldehyde; Butanoyl-CoA; Palmitoyl-CoA; Fatty acid; Primary alcohol; Acyl-carrier protein; Hexadecanoic acid; Acetoacetyl-CoA; Reduced rubredoxin; Oxidized rubredoxin; Glutarate; Hexadecanal; Glutaryl-CoA; Long-chain fatty acid; 1-Hexadecanol; Crotonoyl-CoA; (S)-3-Hydroxybutanoyl-CoA; Alkane; Lauroyl-CoA; Octanoyl-CoA; Tetradecanoyl-CoA; L-Palmitoylcarnitine; 2-trans-Dodecenoyl-CoA; omega-Hydroxy fatty acid; (R)-3-Hydroxybutanoyl-CoA; alpha-Hydroxy fatty acid; (S)-3-Hydroxyhexadecanoyl-CoA; 3-Oxopalmitoyl-CoA; (S)-3-Hydroxytetradecanoyl-CoA; 3-Oxotetradecanoyl-CoA; (S)-3-Hydroxydodecanoyl-CoA; 3-Oxododecanoyl-CoA; (S)-Hydroxydecanoyl-CoA; 3-Oxodecanoyl-CoA; (S)-3-Hydroxyoctanoyl-CoA; 3-Oxooctanoyl-CoA; (S)-Hydroxyhexanoyl-CoA; 3-Oxohexanoyl-CoA; Hexanoyl-CoA; trans-Hex-2-enoyl-CoA; trans-Hexadec-2-enoyl-CoA; trans-Tetradec-2-enoyl-CoA; Decanoyl-CoA; trans-Dec-2-enoyl-CoA; trans-Oct-2-enoyl-CoA; trans,cis-Lauro-2,6-dienoyl-CoA; cis,cis-3,6-Dodecadienoyl-CoA; Long-chain acyl-[acyl-carrier protein]

Modules complete in this genome:
  beta-Oxidation, acyl-CoA synthesis (M00086)
  beta-Oxidation (M00087)

Related pathways:
  Citrate cycle (TCA cycle); Fatty acid biosynthesis; Glycerolipid metabolism; Glyoxylate and dicarboxylate metabolism; Butanoate metabolism
